Organism: Bradyrhizobium australiense. Proteins placed by automatic annotation (unreviewed entries).

Member: starch synthase (EC 2.4.1.21). Genes: glgA (HCN58_02895, A0A7Y4GN18)
  [(1->4)-alpha-D-glucosyl](n) + ADP-alpha-D-glucose = [(1->4)-alpha-D-glucosyl](n+1) + ADP + H(+) [RHEA:18189]
Other members. Genes: glgB (HCN58_00545, A0A7Y4GLX5)

Pathway: glycogen biosynthesis (glycan biosynthesis) in Bradyrhizobium australiense.
